Organism: Nocardiopsis aegyptia. Proteins placed by automatic annotation (unreviewed entries).

Sub-pathway: 2-oxobutanoate from L-threonine
Step 1 of 1: threonine ammonia-lyase (EC 4.3.1.19). Genes: ilvA (HNR10_000570, A0A7Z0J8R3)
  L-threonine = 2-oxobutanoate + NH4(+) [RHEA:22108]

Sub-pathway: 2-oxobutanoate from pyruvate
Step 1 of 3: (R)-citramalate synthase (EC 2.3.3.21). Genes: HNR10_002023 (A0A7Z0J9W5)
  pyruvate + acetyl-CoA + H2O = (3R)-citramalate + CoA + H(+) [RHEA:19045]

Sub-pathway: L-isoleucine from 2-oxobutanoate
Step 1 of 4: acetolactate synthase (EC 2.2.1.6). Genes: HNR10_002035 (A0A7Z0ELA0), HNR10_002034 (A0A7Z0EMU0), HNR10_002651 (A0A7Z0JAU2)
  2 pyruvate + H(+) = (2S)-2-acetolactate + CO2 [RHEA:25249]
Step 2 of 4: ketol-acid reductoisomerase (NADP(+)) (EC 1.1.1.86); ketol-acid reductoisomerase [NAD(P)(+)] (EC 1.1.1.383). Genes: ilvC (HNR10_002033, A0A7Z0ELM1)
  (2R)-2,3-dihydroxy-3-methylbutanoate + NADP(+) = (2S)-2-acetolactate + NADPH + H(+) [RHEA:22068]
  (2R,3R)-2,3-dihydroxy-3-methylpentanoate + NADP(+) = (S)-2-ethyl-2-hydroxy-3-oxobutanoate + NADPH + H(+) [RHEA:13493]
Step 3 of 4: dihydroxy-acid dehydratase (EC 4.2.1.9). Genes: ilvD (HNR10_004697, A0A7Z0ESA2)
  (2R)-2,3-dihydroxy-3-methylbutanoate = 3-methyl-2-oxobutanoate + H2O [RHEA:24809]
  (2R,3R)-2,3-dihydroxy-3-methylpentanoate = (S)-3-methyl-2-oxopentanoate + H2O [RHEA:27694]
Step 4 of 4: branched-chain-amino-acid transaminase (EC 2.6.1.42). Genes: HNR10_002024 (A0A7Z0J9F9)
  L-leucine + 2-oxoglutarate = 4-methyl-2-oxopentanoate + L-glutamate [RHEA:18321]
  L-valine + 2-oxoglutarate = 3-methyl-2-oxobutanoate + L-glutamate [RHEA:24813]
  L-isoleucine + 2-oxoglutarate = (S)-3-methyl-2-oxopentanoate + L-glutamate [RHEA:24801]

Pathway: L-isoleucine biosynthesis (amino-acid biosynthesis) in Nocardiopsis aegyptia.
